A KEGG organism pathway
Organism: Actinomyces sp. Chiba101 (Prokaryotes > Bacteria > Actinomycetota > Actinomyces)
The steps and any description are KEGG's general ones. This genome's genes are matched to them by orthology.

## Interactions and regulation (reference wiring, genes placed by orthology)
  Key: -> activation, -| inhibition, => induced expression, =| repressed expression, --- binding, -+- dissociation, ..> indirect effect, -/- lost interaction, ... state change.
  Lipopolysaccharide is linked to the complex of CHIBA101_1969 [wzt] + CHIBA101_1970 [wzm] (relation type not given)
  Teichoic acid is linked to the complex of CHIBA101_1695 [tagH] + CHIBA101_1694 [tagG] (relation type not given)
  Alkanesulfonate is linked to the complex of CHIBA101_0438 [ssuB] + CHIBA101_0439 [ssuC] + CHIBA101_0440 [ssuA] (relation type not given)
  Thiamine is linked to the complex of CHIBA101_0121 [thiQ] + CHIBA101_0120 [thiP] + CHIBA101_0119 [thiB] (relation type not given)
  Fe3+ is linked to the complex of CHIBA101_0053 [afuC] + CHIBA101_0054 [afuB] + CHIBA101_0055 [afuA] (relation type not given)
  Molybdate is linked to the complex of CHIBA101_1901 [modC] + CHIBA101_1900 [modA] (relation type not given)
  L-Glutamate is linked to the complex of CHIBA101_1500 [gluA] + CHIBA101_1497 [gluD] + CHIBA101_1498 [gluC] + CHIBA101_1499 [gluB] (relation type not given)
  Ciprofloxacin/Norfloxacin/Moxifloxacin is linked to the complex of CHIBA101_1764 [fluoroquinolone transport system ATP-binding protein] + CHIBA101_1763 [fluoroquinolone transport system permease protein] (relation type not given)
  Maltose/Maltodextrin is linked to CHIBA101_2231 [msmX] (relation type not given)
  Betaine/Choline/L-Proline is linked to the complex of CHIBA101_0866 [opuA] + CHIBA101_0867 [opuBD]/CHIBA101_0868 [opuBD] + CHIBA101_0869 [opuC] (relation type not given)
  Galactose oligosaccharide/Cyclomaltodextrin/Maltodextrin is linked to the complex of CHIBA101_2231 [msmX] + CHIBA101_1438 [ganQ] + CHIBA101_1437 [ganP] + CHIBA101_1436 [cycB] (relation type not given)
  Melibiose/Raffinose/Isomaltotriose is linked to the complex of CHIBA101_2231 [msmX] + CHIBA101_1995 [msmG] + CHIBA101_1996 [msmF] + CHIBA101_1997 [msmE] (relation type not given)
  Mannitol/D-Sorbitol is linked to CHIBA101_2231 [msmX] (relation type not given)
  D-Methionine is linked to the complex of CHIBA101_2309 [metN] + CHIBA101_2308 [metI] + CHIBA101_2307 [metQ] (relation type not given)
  Sucrose/Maltose/alpha,alpha-Trehalose is linked to the complex of CHIBA101_0070 [aglE] + CHIBA101_2231 [msmX] (relation type not given)
  alpha,alpha-Trehalose/Maltose is linked to the complex of CHIBA101_1828 [thuG] + CHIBA101_1829 [thuF] + CHIBA101_1830 [thuE] (relation type not given)
  Cellobiose is linked to CHIBA101_2231 [msmX] (relation type not given)
  alpha-1,5-L-Arabinobiose/alpha-1,5-L-Arabinotriose/alpha-1,5-L-Arabinotetraose is linked to CHIBA101_2231 [msmX] (relation type not given)
  Chitobiose is linked to CHIBA101_2231 [msmX] (relation type not given)
  Coelichelin/Fe-enterobactin is linked to the complex of CHIBA101_1904 [fagD]/CHIBA101_2371 [fagD] + CHIBA101_1903 [fepD]/CHIBA101_2372 [fepD] + CHIBA101_1905 [fepC]/CHIBA101_2374 [fepC] + CHIBA101_1902 [fepG]/CHIBA101_2373 [fepG] (relation type not given)
  D-Glucose/D-Mannose is linked to CHIBA101_2231 [msmX] (relation type not given)
  Zinc cation is linked to the complex of CHIBA101_1066 [znuC] + CHIBA101_1065 [znuB] + CHIBA101_1067 [znuA] (relation type not given)
  Zinc cation/Manganese/Fe2+ is linked to the complex of CHIBA101_0219 [troB] + CHIBA101_0217 [troD] + CHIBA101_0218 [troC] + CHIBA101_0220 [troA] (relation type not given)
  Biotin is linked to CHIBA101_2068 [bioY] (relation type not given)
  Biotin is linked to CHIBA101_2068 [bioY] (relation type not given)
  myo-Inositol is linked to the complex of CHIBA101_1916 [inositol transport system ATP-binding protein] + CHIBA101_1915 [inositol transport system permease protein] + CHIBA101_1914 [inositol transport system substrate-binding protein] (relation type not given)

## Genes
  CHIBA101_0440: Tat pathway signal sequence [K15553]
  CHIBA101_0439: ABC transporter component [K15554]
  CHIBA101_0438: ABC transporter component [K15555; EC 7.6.2.14]
  CHIBA101_1900: ABC transporter component [K02020]
  CHIBA101_1901: ABC transporter component [K02017; EC 7.3.2.5]
  CHIBA101_0055: ABC transporter component [K02012]
  CHIBA101_0054: ABC transporter component [K02011]
  CHIBA101_0053: ABC transporter component [K02010; EC 7.2.2.7]
  CHIBA101_0119: ABC transporter component [K02064]
  CHIBA101_0120: ABC transporter component [K02063]
  CHIBA101_0121: ABC transporter component [K02062; EC 7.6.2.15]
  CHIBA101_0869: ABC transporter component [K05845]
  CHIBA101_0867: ABC transporter component [K05846]
  CHIBA101_0868: ABC transporter component [K05846]
  CHIBA101_0866: ABC transporter component [K05847; EC 7.6.2.9]
  CHIBA101_2231: ABC transporter component [K10112; EC 7.5.2.-]
  CHIBA101_1436: ABC transporter component [K15770]
  CHIBA101_1437: ABC transporter component [K15771]
  CHIBA101_1438: ABC transporter component [K15772]
  CHIBA101_1997: sugar-binding protein [K10117]
  CHIBA101_1996: ABC transporter component [K10118]
  CHIBA101_1995: ABC transporter component [K10119]
  CHIBA101_0070: ABC transporter component [K10232]
  CHIBA101_1830: ABC transporter component [K10236]
  CHIBA101_1829: ABC transporter component [K10237]
  CHIBA101_1828: ABC transporter component [K10238]
  CHIBA101_1914: hypothetical protein [K17213]
  CHIBA101_1915: inner-membrane translocator [K17214]
  CHIBA101_1916: ABC transporter component [K17215]
  CHIBA101_1499: Tat pathway signal sequence [K10005]
  CHIBA101_1498: ABC transporter component [K10006]
  CHIBA101_1497: ABC transporter component [K10007]
  CHIBA101_1500: ABC transporter component [K10008; EC 7.4.2.1]
  CHIBA101_2307: lipoprotein [K02073]
  CHIBA101_2308: ABC transporter component [K02072]
  CHIBA101_2309: ABC transporter component [K02071]
  CHIBA101_1904: ABC transporter component [K25286]
  CHIBA101_2371: ABC transporter component [K25286]
  CHIBA101_1903: ferric enterobactin transport system permease FepD [K23186]
  CHIBA101_2372: ABC transporter component [K23186]
  CHIBA101_1902: ABC transporter component [K23187]
  CHIBA101_2373: ABC transporter component [K23187]
  CHIBA101_1905: ABC transporter component [K23188; EC 7.2.2.17, 7.2.2.-]
  CHIBA101_2374: ABC transporter component [K23188; EC 7.2.2.17, 7.2.2.-]
  CHIBA101_1067: ABC transporter component [K09815]
  CHIBA101_1065: ABC transporter component [K09816]
  CHIBA101_1066: ABC transporter component [K09817; EC 7.2.2.20]
  CHIBA101_0220: ABC transporter component [K11707]
  CHIBA101_0218: ABC transporter component [K11708]
  CHIBA101_0217: ABC transporter component [K11709]
  CHIBA101_0219: ABC transporter component [K11710; EC 7.2.2.5]
  CHIBA101_2068: hypothetical protein [K03523]
  CHIBA101_1970: ABC transporter component [K09690]
  CHIBA101_1969: ABC transporter component [K09691; EC 7.5.2.14]
  CHIBA101_1694: ABC transporter component [K09692]
  CHIBA101_1695: ABC transporter component [K09693; EC 7.5.2.4]
  CHIBA101_0896: hypothetical protein [K20491]
  CHIBA101_0897: ABC transporter component [K20490]
  CHIBA101_1763: hypothetical protein [K16905]
  CHIBA101_1764: hypothetical protein [K16907; EC 7.6.2.-]
  CHIBA101_1676: efflux ABC transporter, permease protein [K09811]
  CHIBA101_1677: ABC transporter component [K09812]
  CHIBA101_0142: ABC transporter component [K18887]
  CHIBA101_0141: ABC transporter component [K18888]
  CHIBA101_1549: ABC transporter component [K16012]
  CHIBA101_1548: ABC transporter component [K16013]

Name of this pathway: ABC transporters - Actinomyces sp. Chiba101
KEGG pathway actc02010
Class: Environmental Information Processing > Membrane transport
